Phytohormone action > salicylic acid > biosynthesis > isochorismate synthase
Miscanthus sinensis, MapMan bin assignment (PLAZA 5.0)

Identifier: 11.8.1.1
Parent bin: Phytohormone action > salicylic acid > biosynthesis

Genes assigned to this bin (2):
- Misin03G148800
- Misin04G167700
